Organism: Arabidopsis lyrata
Source: PlantRegMap
Method: promoter scan with the factor's binding motif, no further support

Genes with the motif in their promoter (923):
311624, 311764, 311783, 312397, 312479, 313215, 313260, 313471, 313702, 314878, 315482, 316513, 316895, 317116, 318898, 318936, 318977, 319449, 319549, 319704, 319763, 320022, 320059, 320430, 320998,
321080, 322085, 322384, 322706, 323059, 323422, 323423, 323966, 324009, 324045, 324236, 324615, 324760, 324761, 326918, 327685, 327926, 328104, 328326, 329373, 329468, 330249, 330287, 330849, 331067,
331130, 331300, 331410, 331749, 332347, 332703, 332767, 333042, 333429, 334065, 334161, 334257, 334407, 335224, 336216, 337391, 339371, 341221, 341528, 342232, 342752, 342754, 343769, 343836, 343937,
344468, 345604, 345605, 345606, 346222, 346227, 346243, 346360, 346776, 346986, 347590, 347817, 348353, 348779, 348825, 349548, 350357, 350459, 351553, 351608, 351979, 352228, 352903, 353391, 354228,
354609, 355259, 355343, 355774, 355832, 355947, 356151, 356432, 356466, 356828, 357041, 357284, 358227, 358463, 358997, 359114, 359163, 359368, 470143, 470155, 470200, 470281, 470307, 470535, 470629,
470736, 470748, 470751, 470757, 470760, 470872, 470937, 470965, 471014, 471022, 471028, 471195, 471266, 471352, 471375, 471774, 471814, 471893, 471894, 471949, 472014, 472167, 472171, 472247, 472257,
472278, 472297, 472352, 472374, 472454, 472495, 472612, 472613, 472637, 472644, 472736, 472780, 472781, 472860, 472993, 473189, 473200, 473284, 473382, 473468, 473526, 473540, 473558, 473628, 473629,
473654, 473674, 473858, 473884, 474016, 474017, 474072, 474242, 474319, 474438, 474551, 474723, 474746, 474796, 474846, 474915, 474976, 475077, 475126, 475309, 475314, 475428, 475563, 475602, 475696,
475824, 475851, 475864, 475916, 476024, 476027, 476100, 476184, 476225, 476236, 476337, 476359, 476637, 476734, 476762, 476823, 476825, 476875, 476892, 477093, 477399, 477426, 477496, 477510, 477511,
477531, 477611, 477628, 477638, 477856, 477938, 478011, 478023, 478070, 478157, 478159, 478162, 478309, 478323, 478454, 478735, 478737, 478767, 478805, 478816, 478974, 479020, 479046, 479256, 479447,
479483, 479531, 479566, 479567, 479613, 479655, 479663, 479706, 479720, 479772, 479866, 479867, 480065, 480146, 480370, 480448, 480471, 480472, 480473, 480544, 480713, 480820, 480858, 480954, 480991,
481012, 481052, 481273, 481378, 481398, 481404, 481420, 481454, 481458, 481584, 481656, 481754, 481863, 481956, 482101, 482103, 482185, 482320, 482362, 482397, 482632, 482670, 482690, 482881, 482896,
482903, 482922, 482983, 483053, 483262, 483345, 483352, 483470, 483517, 483518, 483519, 483552, 483562, 483688, 483793, 483829, 484026, 484217, 484242, 484262, 484339, 484564, 484750, 484875, 484885,
485066, 485258, 485277, 485285, 485445, 485459, 485516, 485566, 485694, 485808, 485852, 485912, 485973, 486031, 486038, 486135, 486239, 486311, 486312, 486314, 486315, 486596, 486617, 486885, 486912,
486968, 486975, 486994, 487115, 487128, 487134, 487184, 487246, 487372, 487384, 487537, 487547, 487548, 487627, 487645, 487680, 487780, 487801, 487839, 487993, 488028, 488230, 488304, 488333, 488648,
488879, 489072, 489282, 489287, 489354, 489503, 489625, 489689, 489746, 489751, 489762, 489803, 490003, 490038, 490122, 490351, 490353, 490401, 490484, 490530, 490608, 490641, 490911, 490969, 490998,
491529, 491744, 491792, 491808, 491901, 492043, 492111, 492227, 492235, 492303, 492307, 492309, 492310, 492323, 492391, 492454, 492484, 492495, 492529, 492543, 492546, 492704, 492714, 492758, 492759,
492915, 493070, 493128, 493213, 493304, 493352, 493523, 493784, 493793, 494010, 494019, 494022, 494397, 494402, 494409, 494414, 494469, 494587, 494591, 494650, 494746, 494779, 494842, 494891, 494898,
494964, 495005, 495103, 495225, 495284, 495474, 495530, 495698, 495716, 495796, 495797, 496056, 496078, 496166, 496286, 496370, 496379, 496469, 496486, 496546, 496574, 496583, 496832, 496843, 497080,
497286, 497293, 887485, 887770, 887975, 888235, 888244, 888467, 888668, 889815, 889847, 889849, 889956, 889961, 890118, 890379, 890603, 891115, 891298, 891321, 891476, 891733, 891750, 891830, 891850,
891858, 891928, 891930, 892382, 892614, 892707, 892980, 893001, 893505, 893553, 893757, 893780, 893963, 894148, 894457, 894458, 894572, 894842, 894849, 894861, 895468, 895620, 896232, 896245, 896331,
896621, 896656, 896836, 896860, 896873, 896909, 897183, 897322, 897452, 897462, 897477, 897523, 897524, 897639, 898182, 898237, 898422, 898723, 899060, 899444, 899771, 900382, 900448, 900472, 900521,
901492, 901596, 901868, 901977, 902139, 902422, 902586, 903647, 904752, 904903, 905670, 905858, 905989, 906041, 906260, 906642, 906767, 906882, 907022, 907036, 907259, 907275, 907304, 907336, 907480,
907486, 907494, 907895, 907898, 908155, 908555, 909457, 909600, 909905, 909919, 910348, 910364, 910428, 911165, 912305, 912417, 912469, 912787, 913177, 913423, 913495, 913669, 913798, 913909, 913983,
914012, 914405, 914555, 914626, 914924, 914949, 914987, 915237, 915751, 915922, 916106, 916746, 916775, 916815, 917212, 917322, 917466, 917959, 918532, 918552, 918637, 918675, 918775, 918780, 918785,
918880, 918881, 918895, 918920, 918952, 919013, 919259, 919325, 919356, 919392, 919461, 919509, 919817, 920008, 920142, 920285, 920600, 921069, 921218, 921280, 921301, 921402, 921413, 921508, 921786,
921835, 921877, 922500, 922655, 922711, 922740, 922807, 922868, 922881, 923053, 923061, 923084, 923138, 923182, 923290, 923361, 923704, 923763, 923786, 923815, 923921, 924051, 924085, 924226, 924501,
924508, 924684, 924878, 925042, 925084, 925128, 925165, 925225, 925607, 925627, 925777, 925930, 926196, 926235, 926307, 926474, 926523, 927080, 927103, 927129, 927282, 927355, 927405, 927453, 927583,
927744, 927835, 927917, 928349, 928906, 928921, 928932, 929208, 929255, 929352, 929464, 929630, 929632, 929823, 930146, 930309, 930382, 930390, 930485, 930598, 930618, 930679, 930830, 930849, 930925,
931200, 931326, 931409, 931537, 931560, 931688, 931781, 931828, 931859, 931863, 931981, 931987, 931994, 932002, 932028, 932292, 932325, 932393, 932673, 932988, 933013, 933048, 933254, 933302, 933396,
933625, 933764, 933830, 934018, 934121, 934328, 934403, 934929, 935037, 935280, 935473, 935752, 935783, 936202, 936403, 936602, 936652, 936692, 936715, 936937, 937014, 937016, 937043, 937062, 937313,
937314, 937387, 937428, 937525, 937636, 937638, 937652, 937718, 937922, 937994, 938002, 938080, 938151, 938160, 938242, 938338, 938438, 938456, 938484, 938511, 938524, 938582, 938679, 938752, 938754,
938800, 938998, 939021, 939120, 939248, 939681, 940079, 940109, 940254, 940537, 940540, 940612, 940626, 940641, 940699, 940757, 940885, 940999, 941216, 941349, 941441, 941442, 941450, 941635, 941716,
941763, 942110, 942183, 942723, 942872, 942994, 943029, 943033, 943056, 943073, 943267, 943333, 943348, 943680, 943722, 944134, 944135, 944251, 944329, 944491, 944553, 944565, 944633, 944726, 944743,
944958, 945006, 945121, 945285, 945315, 945324, 945620, 945714, 945835, 945945, 946141, 946578, 946665, 946796, 946859, 946895, 946901, 946914, 946920, 946947, 947071, 947220, 947303, 947578, 947602,
947727, 947790, 947835, 947843, 947978, 948180, 948194, 948231, 948263, 948494, 948830, 948843, 948943, 948991, 949002, 949044, 949048, 949118, 949312, 949358, 949413, 949753, 950009, 950022, 950114,
950267, 950287, 950378, 950583, 950590, 950690, 950771, 951176, 951273, 951330, 951580, 951661, 951833, 951872, 951931, 952033, 952121, 952207, 952267, 952324, 952472, 952555, 952594

Regulon: 351629 targets
